Glycerolipid metabolism in Paraburkholderia caballeronis TNe 841
Subsystem of EMBL GEMs Paraburkholderia caballeronis TNe 841, a genome-scale metabolic model of Paraburkholderia caballeronis TNe 841. It holds 3 reactions and 7 genes.
The model file names no subsystems; reactions are grouped by the subsystem or pathway that their identifiers have in BiGG, VMH, KEGG or MetaCyc, so a group may be only a fragment of its pathway.

1. Alcohol dehydrogenase  glycerol  NADP (ALCD19y), EC 1.1.1.72
   D-Glyceraldehyde + H+ + NADPH → Glycerol + NADP+  (cytosol)
   Genes: WP_090551469.1 or WP_090551770.1

2. Dihydroxyacetone kinase (DHAK), EC 2.7.1.29
   ATP + Dihydroxyacetone → ADP + Dihydroxyacetone phosphate + H+  (cytosol)
   Genes: WP_090541340.1 or WP_090546722.1 or WP_090547361.1

3. D-Glyceraldehyde dehydrogenase (GLYALDDr), EC 1.2.1.3
   D-Glyceraldehyde + H2O + NAD+ → (R)-Glycerate + 2 H+ + NADH  (cytosol)
   Genes: WP_090541361.1 or WP_090545063.1

Genes: WP_090551469.1, WP_090551770.1, WP_090541340.1, WP_090546722.1, WP_090547361.1, WP_090541361.1, WP_090545063.1